One subsystem of EMBL GEMs Aneurinibacillus migulanus DSM 2895, a genome-scale metabolic model of Aneurinibacillus migulanus DSM 2895: 25 reactions and 22 genes.
The model file names no subsystems; reactions are grouped by the subsystem or pathway that their identifiers have in BiGG, VMH, KEGG or MetaCyc, so a group may be only a fragment of its pathway.

1. Acetylornithine deacetylase, EC 3.5.1.14, 3.5.1.16
   N2-Acetyl-L-ornithine + H2O → Acetate + L Ornithine  (cytosol)
   Genes: AF333_RS20605

2. N6 acetyl LL 2 6 diaminoheptanedioate amidohydrolase
   H2O + N6 Acetyl LL 2 6 diaminopimelate ⇌ LL-2,6-Diaminoheptanedioate + Acetate  (cytosol)
   Genes: AF333_RS03770

3. Ornithine carbamoyltransferase, EC 2.1.3.3
   Carbamoyl phosphate + L Ornithine ⇌ L-Citrulline + H+ + Phosphate  (cytosol)
   Genes: argF

4. Ornithine transaminase, EC 2.6.1.13
   2-Oxoglutarate + L Ornithine → L-Glutamate + L-Glutamate 5-semialdehyde  (cytosol)
   Genes: AF333_RS04140

5. Acetyl L L diaminopimelate aminotransferase
   L-Glutamate + N Acetyl L 2 amino 6 oxopimelate → 2-Oxoglutarate + N6 Acetyl LL 2 6 diaminopimelate  (cytosol)
   Genes: AF333_RS01105

6. Histidinol phosphate transaminase, EC 2.6.1.9
   L-Glutamate + 3-(Imidazol-4-yl)-2-oxopropyl phosphate → 2-Oxoglutarate + H+ + L-Histidinol phosphate  (cytosol)
   Genes: hisH or hisC

7. Tetrahydrodipicolinate acetyltransferase, EC 2.3.1.-, 2.3.1.89
   Acetyl-CoA + H2O + 2,3,4,5-Tetrahydrodipicolinate → CoA + N Acetyl L 2 amino 6 oxopimelate  (cytosol)
   Genes: dapD

8. Arginase, EC 3.5.3.1
   L-Arginine + H2O → Urea + L Ornithine  (cytosol)
   Genes: rocF

9. D alanyl aminopeptidase, EC 3.4.13.22
   D-Alanyl-D-alanine + H2O → 2 D-Alanine  (extracellular space)
   Genes: AF333_RS00525

10. Dihydroxy acid dehydratase  2 3 dihydroxy 3 methylpentanoate
   (R)-2,3-Dihydroxy-3-methylpentanoate → H2O + R 2 Oxo 3 methylpentanoate  (cytosol)
   Genes: ilvD

11. Isoleucine dehydrogenase, EC 1.4.1.20, 1.4.1.9
   H2O + L-Isoleucine + NAD+ ⇌ H+ + NADH + Ammonium + R 2 Oxo 3 methylpentanoate  (cytosol)
   Genes: bcd

12. 2 3 diketo 5 methylthiopentyl 1 phosphate enolase, EC 3.1.3.77, 5.3.2.5
   2,3-diketo-5-methylthio-1-phosphopentane ⇌ H+ + 2 hydroxy 3 keto 5 methylthiopentenyl 1 phosphate  (cytosol)
   Genes: AF333_RS30920

13. 2 hydroxy 3 keto 5 methylthiopentenyl 1 phosphate phophatase
   H2O + 2 hydroxy 3 keto 5 methylthiopentenyl 1 phosphate → H+ + Phosphate + 1 2 dihydroxy 3 keto 5 methylthiopentene  (cytosol)
   Genes: AF333_RS30915

14. 3 hydroxyisobutyrate dehydrogenase
   NAD+ + 3-Hydroxy-2-methylpropanoate → H+ + NADH + 2R 2 Methyl 3 oxopropanoate  (cytosol)

15. Imidazole glycerol 3 phosphate synthase, EC 2.4.2.-, 4.1.3.-, 4.3.2.
   L-Glutamine + 5-[(5-phospho-1-deoxyribulos-1-ylamino)methylideneamino]-1-(5-phosphoribosyl)imidazole-4-carboxamide → 5-Amino-1-(5-Phospho-D-ribosyl)imidazole-4-carboxamide + D-erythro-1-(Imidazol-4-yl)glycerol 3-phosphate + L-Glutamate + 2 H+  (cytosol)
   Genes: hisF

16. Imidazoleglycerol phosphate dehydratase, EC 4.2.1.19
   D-erythro-1-(Imidazol-4-yl)glycerol 3-phosphate + H+ → H2O + 3-(Imidazol-4-yl)-2-oxopropyl phosphate  (cytosol)
   Genes: hisB

17. Imidazolonepropionase, EC 3.5.2, 3.5.2.7
   H2O + 4-Imidazolone-5-propanoate → N-Formimidoyl-L-glutamate  (cytosol)
   Genes: hutI

18. Methylmalonate semialdehyde dehydrogenase  acylating
   CoA + NAD+ + S Methylmalonate semialdehyde → CO2 + NADH + Propanoyl-CoA  (cytosol)
   Genes: AF333_RS21830

19. Phosphoribosyl AMP cyclohydrolase, EC 3.5.4.19
   H+ + H2O + 1-(5-Phosphoribosyl)-AMP → 1-(5-Phosphoribosyl)-5-[(5-phosphoribosylamino)methylideneamino]imidazole-4-carboxamide  (cytosol)
   Genes: hisIE

20. 5 deoxyribos 5 ylhomocysteinase, EC 4.4.1.21
   H2O + S-Ribosyl-L-homocysteine → L-Homocysteine + D-Ribose  (cytosol)

21. Sulfinoalanine decarboxylase, EC 4.1.1.15, 4.1.1.29
   L-Cysteate → CO2 + Taurine  (cytosol)

22. Tryptophanase  L cysteine, EC 4.4.1.1, 4.4.1.28, 4.4.1.8
   L-Cysteine + H2O → H+ + Hydrogen sulfide + Ammonium + Pyruvate  (cytosol)
   Genes: AF333_RS04990

23. 2 keto 4 methylthiobutyrate transamination
   L-Aspartate + 2-keto-4-methylthiobutyrate → L-Methionine + Oxaloacetate  (cytosol)
   Genes: AF333_RS23135

24. L methionine S oxide reductase  H2O2
   Hydrogen peroxide + L-Methionine → H2O + L Methionine S oxide  (cytosol)
   Genes: msrB

25. L methionine S oxide reductase  trdrd, EC 1.8.4.13, 1.8.4.14
   Reduced thioredoxin + L Methionine S oxide → H2O + L-Methionine + Oxidized thioredoxin  (cytosol)
   Genes: msrB

Genes: AF333_RS20605, AF333_RS03770, dapD, AF333_RS01105, rocF, AF333_RS00525, ilvD, AF333_RS30920, AF333_RS30915, hisH, hisC, hisF, hisB, bcd, hutI, msrB, AF333_RS21830, argF, AF333_RS04140, hisIE, AF333_RS04990, AF333_RS23135

Subsystem: Amino acids and related molecules